MapMan bin: Carbohydrate metabolism > sucrose metabolism > regulation of sucrose/starch partitioning > bifunctional 6-phosphofructo-2-kinase and fructose-2,6-bisphosphatase
Species: Oryza sativa Japonica Group
Database: MapMan bin assignment (MapMan store resource 541)
Identifier: 3.1.5.1
Parent bin: Carbohydrate metabolism > sucrose metabolism > regulation of sucrose/starch partitioning

Genes assigned to this bin (2):
- LOC4332523 (6-phosphofructo-2-kinase/fructose-2,6-bisphosphatase)
- LOC4337906 (6-phosphofructo-2-kinase/fructose-2,6-bisphosphatase)
